Metabolic network rhea_MAIZE of Zea mays (Maize): one group of reactions.

- S-methyl-5-thioribose-1-phosphate isomerase: 5-(methylsulfanyl)-alpha-D-ribose 1-phosphate <=> 5-(methylsulfanyl)-D-ribulose 1-phosphate [generic compartment 1]. Genes: IDI2
- glucose-6-phosphate isomerase: alpha-D-glucose 6-phosphate <=> beta-D-fructose 6-phosphate [generic compartment 1]. Genes: LOC542313
- triose-phosphate isomerase: D-glyceraldehyde 3-phosphate <=> dihydroxyacetone phosphate [generic compartment 1]. Genes: LOC100272481

Group: Isomerases: intramolecular oxidoreductases (EC 5.3)
